Target: Hcn2
Organism: Mus musculus (translated from human by orthology)
Evidence: text mining, prediction, high-throughput screens or automatic expansion of pathway diagrams; not curated as such by hand
Identifier: O88703
Protein name: Potassium/sodium hyperpolarization-activated cyclic nucleotide-gated channel 2

Text-mined or predicted regulation:
- Transcription factors without a cited paper, each regulates transcription of Hcn2: Ctcf, Egr1, Ets1, Mitf, Tfap2c [PAZAR, DoRothEA confidence D]; Ep300, Rad21 [ENCODE-distal]; Esr1 [HOCOMOCO, PAZAR, DoRothEA confidence C]